CHRAC1
Organism: Homo sapiens

Predicted complexes listed under this subunit:
REG3A, REG3G, CHRAC1 [hu.MAP3]